A KEGG organism pathway
Organism: Nonomuraea coxensis (Prokaryotes > Bacteria > Actinomycetota > Nonomuraea)
Projected from a reference pathway through KEGG orthologs, so not all of it need apply to this organism.

Reaction sequence 1
Step 1: Pyruvate => (S)-2-Acetolactate. (S)-2-Acetolactate + CO2 <=> 2 Pyruvate (R00226, EC 2.2.1.6). Catalysed by acetolactate synthase I/II/III large subunit: ilvB1 (Nocox_35180); acetolactate synthase I/III small subunit: ilvH (Nocox_35175).
Step 2: (S)-2-Acetolactate <=> 3-Hydroxy-3-methyl-2-oxobutanoic acid (R05071, EC 1.1.1.86). Catalysed by ketol-acid reductoisomerase: ilvC (Nocox_35170).
Step 3: 3-Hydroxy-3-methyl-2-oxobutanoic acid <=> (R)-2,3-Dihydroxy-3-methylbutanoate. (R)-2,3-Dihydroxy-3-methylbutanoate + NADP+ <=> 3-Hydroxy-3-methyl-2-oxobutanoic acid + NADPH + H+ (R04440, EC 1.1.1.86). Catalysed by ketol-acid reductoisomerase: ilvC.
  Alternative to steps 2-3: (S)-2-Acetolactate => (R)-2,3-Dihydroxy-3-methylbutanoate. (R)-2,3-Dihydroxy-3-methylbutanoate + NADP+ <=> (S)-2-Acetolactate + NADPH + H+ (R04439, EC 1.1.1.86). Catalysed by ketol-acid reductoisomerase: ilvC.
Step 4: (R)-2,3-Dihydroxy-3-methylbutanoate => 3-Methyl-2-oxobutanoic acid. (R)-2,3-Dihydroxy-3-methylbutanoate <=> 3-Methyl-2-oxobutanoic acid + H2O (R04441, EC 4.2.1.9). Catalysed by dihydroxy-acid dehydratase: ilvD1 (Nocox_32195), ilvD2 (Nocox_33805).
Step 5: 3-Methyl-2-oxobutanoic acid => L-Valine. L-Valine + 2-Oxoglutarate <=> 3-Methyl-2-oxobutanoic acid + L-Glutamate (R01214, EC 2.6.1.42). Catalysed by branched-chain amino acid aminotransferase: ilvE1 (Nocox_27595), ilvE2 (Nocox_27760), ilvE3 (Nocox_35095).
Step 6: New starting compound: 2-Oxobutanoate => (S)-2-Aceto-2-hydroxybutanoate. Pyruvate + 2-Oxobutanoate <=> (S)-2-Aceto-2-hydroxybutanoate + CO2 (R08648, EC 2.2.1.6). Catalysed by acetolactate synthase I/II/III large subunit: ilvB1; acetolactate synthase I/III small subunit: ilvH.
Step 7: (S)-2-Aceto-2-hydroxybutanoate <=> (R)-3-Hydroxy-3-methyl-2-oxopentanoate (R05069, EC 1.1.1.86). Catalysed by ketol-acid reductoisomerase: ilvC.
Step 8: (R)-3-Hydroxy-3-methyl-2-oxopentanoate <=> (R)-2,3-Dihydroxy-3-methylpentanoate. (R)-2,3-Dihydroxy-3-methylpentanoate + NADP+ <=> (R)-3-Hydroxy-3-methyl-2-oxopentanoate + NADPH + H+ (R05068, EC 1.1.1.86). Catalysed by ketol-acid reductoisomerase: ilvC.
Step 9: (R)-2,3-Dihydroxy-3-methylpentanoate => (S)-3-Methyl-2-oxopentanoic acid. (R)-2,3-Dihydroxy-3-methylpentanoate <=> (S)-3-Methyl-2-oxopentanoic acid + H2O (R05070, EC 4.2.1.9). Catalysed by dihydroxy-acid dehydratase: ilvD1, ilvD2.
Step 10: (S)-3-Methyl-2-oxopentanoic acid => L-Isoleucine. L-Isoleucine + 2-Oxoglutarate <=> (S)-3-Methyl-2-oxopentanoic acid + L-Glutamate (R02199, EC 2.6.1.42). Catalysed by branched-chain amino acid aminotransferase: ilvE1, ilvE2, ilvE3.

Reaction sequence 2
Step 1: 3-Methyl-2-oxobutanoic acid + Acetyl-CoA => alpha-Isopropylmalate. alpha-Isopropylmalate + CoA <=> Acetyl-CoA + 3-Methyl-2-oxobutanoic acid + H2O (R01213, EC 2.3.3.13). Catalysed by 2-isopropylmalate synthase: leuA1 (Nocox_10895), leuA2 (Nocox_25645), leuA4 (Nocox_35080).
Step 2: alpha-Isopropylmalate <=> (2R,3S)-3-Isopropylmalate. alpha-Isopropylmalate <=> 2-Isopropylmaleate + H2O (R03968, EC 4.2.1.33). Catalysed by 3-isopropylmalate/(R)-2-methylmalate dehydratase large subunit: leuC (Nocox_35010); 3-isopropylmalate/(R)-2-methylmalate dehydratase small subunit: leuD (Nocox_35005). Then: (2R,3S)-3-Isopropylmalate <=> 2-Isopropylmaleate + H2O (R04001, EC 4.2.1.33). Catalysed by 3-isopropylmalate/(R)-2-methylmalate dehydratase large subunit: leuC; 3-isopropylmalate/(R)-2-methylmalate dehydratase small subunit: leuD.
Step 3: (2R,3S)-3-Isopropylmalate => 4-Methyl-2-oxopentanoate. (2R,3S)-3-Isopropylmalate + NAD+ <=> (2S)-2-Isopropyl-3-oxosuccinate + NADH + H+ (R04426, EC 1.1.1.85). Catalysed by 3-isopropylmalate dehydrogenase: leuB (Nocox_35100). Then: 4-Methyl-2-oxopentanoate + CO2 <=> (2S)-2-Isopropyl-3-oxosuccinate (R01652). Non-enzymatic.

Reaction sequence 3 (genes listed for only part of it)
Step 1: Pyruvate => (R)-2-Methylmalate. Reaction R07399. No gene is listed for this step.
Step 2: (R)-2-Methylmalate => 2-Methylmaleate. (R)-2-Methylmalate <=> 2-Methylmaleate + H2O (R03896, EC 4.2.1.35). Catalysed by 3-isopropylmalate/(R)-2-methylmalate dehydratase large subunit: leuC; 3-isopropylmalate/(R)-2-methylmalate dehydratase small subunit: leuD.
Step 3: 2-Methylmaleate => D-erythro-3-Methylmalate. 2-Methylmaleate + H2O <=> D-erythro-3-Methylmalate (R03898, EC 4.2.1.35). Catalysed by 3-isopropylmalate/(R)-2-methylmalate dehydratase large subunit: leuC; 3-isopropylmalate/(R)-2-methylmalate dehydratase small subunit: leuD.
Step 4: D-erythro-3-Methylmalate => 2-Oxobutanoate. 2-Oxobutanoate + CO2 + NADH + H+ <=> D-erythro-3-Methylmalate + NAD+ (R00994, EC 1.1.1.85). Catalysed by 3-isopropylmalate dehydrogenase: leuB.

Further reactions
  L-Threonine => 2-Oxobutanoate. L-Threonine <=> 2-Oxobutanoate + Ammonia (R00996, EC 4.3.1.19). Catalysed by threonine dehydratase: psdht (Nocox_14200).
  L-Leucine <=> 4-Methyl-2-oxopentanoate. L-Leucine + 2-Oxoglutarate <=> 4-Methyl-2-oxopentanoate + L-Glutamate (R01090, EC 2.6.1.42). Catalysed by branched-chain amino acid aminotransferase: ilvE1, ilvE2, ilvE3.

This pathway is Valine, leucine and isoleucine biosynthesis - Nonomuraea coxensis.
KEGG pathway ncx00290
Class: Metabolism > Amino acid metabolism

Modules complete in this genome
  Valine/isoleucine biosynthesis, pyruvate => valine / 2-oxobutanoate => isoleucine (M00019)
  Isoleucine biosynthesis, threonine => 2-oxobutanoate => isoleucine (M00570)
  Leucine biosynthesis, 2-oxoisovalerate => 2-oxoisocaproate (M00432)
